Beta-carotene biosynthesis in Sistotremastrum suecicum HHB10207 ss-3

Class: Carotenoid biosynthesis. Proteins placed by automatic annotation (unreviewed entries).

Member: lycopene beta-cyclase (EC 5.5.1.19); 15-cis-phytoene synthase (EC 2.5.1.32). Genes: SISSUDRAFT_123670 (A0A166B082)
  all-trans-lycopene = gamma-carotene [RHEA:32219]
  gamma-carotene = all-trans-beta-carotene [RHEA:32239]
  2 (2E,6E,10E)-geranylgeranyl diphosphate = 15-cis-phytoene + 2 diphosphate [RHEA:34475]
